A KEGG organism pathway
Organism: Anaerococcus obesiensis (Prokaryotes > Bacteria > other Bacillota > Anaerococcus)
The steps and any description are KEGG's general ones. This genome's genes are matched to them by orthology.

## Reaction sequence 1
1) alpha-D-Glucose => alpha-D-Glucose 6-phosphate. ATP + alpha-D-Glucose <=> ADP + alpha-D-Glucose 6-phosphate (R01786, EC 2.7.1.2). Catalysed by glucokinase: I6H46_07875.
2) alpha-D-Glucose 6-phosphate <=> D-Fructose 6-phosphate (R13199, EC 5.3.1.9). Catalysed by glucose-6-phosphate isomerase: I6H46_02405.
3) D-Fructose 6-phosphate => D-Fructose 1,6-bisphosphate. ATP + D-Fructose 6-phosphate <=> ADP + D-Fructose 1,6-bisphosphate (R00756, EC 2.7.1.11). Catalysed by 6-phosphofructokinase 1: pfkA (I6H46_07005); ATP-dependent phosphofructokinase / diphosphate-dependent phosphofructokinase: I6H46_04855.
4) D-Fructose 1,6-bisphosphate <=> Glycerone phosphate + D-Glyceraldehyde 3-phosphate (R01068, EC 4.1.2.13). Catalysed by fructose-bisphosphate aldolase, class II: I6H46_05295, fba (I6H46_09260).
5) Glycerone phosphate <=> D-Glyceraldehyde 3-phosphate. D-Glyceraldehyde 3-phosphate <=> Glycerone phosphate (R01015, EC 5.3.1.1). Catalysed by triosephosphate isomerase (TIM): I6H46_08480.
6) D-Glyceraldehyde 3-phosphate <=> 3-Phospho-D-glyceroyl phosphate. D-Glyceraldehyde 3-phosphate + Orthophosphate + NAD+ <=> 3-Phospho-D-glyceroyl phosphate + NADH + H+ (R01061, EC 1.2.1.12). Catalysed by glyceraldehyde 3-phosphate dehydrogenase (phosphorylating): gap (I6H46_08490).
7) 3-Phospho-D-glyceroyl phosphate <=> 3-Phospho-D-glycerate. ATP + 3-Phospho-D-glycerate <=> ADP + 3-Phospho-D-glyceroyl phosphate (R01512, EC 2.7.2.3). Catalysed by phosphoglycerate kinase: I6H46_08485.
8) 3-Phospho-D-glycerate <=> 2-Phospho-D-glycerate. 2-Phospho-D-glycerate <=> 3-Phospho-D-glycerate (R01518, EC 5.4.2.11). Catalysed by 2,3-bisphosphoglycerate-dependent phosphoglycerate mutase: gpmA (I6H46_03480).
9) 2-Phospho-D-glycerate <=> Phosphoenolpyruvate. 2-Phospho-D-glycerate <=> Phosphoenolpyruvate + H2O (R00658, EC 4.2.1.11). Catalysed by enolase 1/2/3: eno (I6H46_08475).
10) Phosphoenolpyruvate => Pyruvate. ATP + Pyruvate <=> ADP + Phosphoenolpyruvate (R00200, EC 2.7.1.40). Catalysed by pyruvate kinase: pyk (I6H46_07010).

## Further reactions
- D-Fructose 1,6-bisphosphate => D-Fructose 6-phosphate. D-Fructose 1,6-bisphosphate + H2O <=> D-Fructose 6-phosphate + Orthophosphate (R00762, EC 3.1.3.11). Catalysed by fructose-1,6-bisphosphatase II: glpX (I6H46_02695); fructose-1,6-bisphosphatase III: I6H46_04910.
- Pyruvate <=> Acetyl-CoA. 2 Reduced ferredoxin + Acetyl-CoA + CO2 + 2 H+ <=> 2 Oxidized ferredoxin + Pyruvate + CoA (R01196, EC 1.2.7.1). Catalysed by pyruvate-ferredoxin/flavodoxin oxidoreductase: nifJ (I6H46_04115), nifJ (I6H46_08690).
- beta-D-Glucose => beta-D-Glucose 6-phosphate. ATP + beta-D-Glucose <=> ADP + beta-D-Glucose 6-phosphate (R01600, EC 2.7.1.2). Catalysed by glucokinase: I6H46_07875.
- alpha-D-Glucose 6-phosphate <=> beta-D-Glucose 6-phosphate (R02739, EC 5.3.1.9). Catalysed by glucose-6-phosphate isomerase: I6H46_02405.
- alpha-D-Glucose 6-phosphate <=> beta-D-Fructose 6-phosphate (R02740, EC 5.3.1.9). Catalysed by glucose-6-phosphate isomerase: I6H46_02405.
- D-Fructose 6-phosphate <=> D-Fructose 1,6-bisphosphate. Diphosphate + D-Fructose 6-phosphate <=> Orthophosphate + D-Fructose 1,6-bisphosphate (R00764, EC 2.7.1.90). Catalysed by ATP-dependent phosphofructokinase / diphosphate-dependent phosphofructokinase: I6H46_04855.
- Pyruvate <=> Phosphoenolpyruvate. ATP + Pyruvate + Orthophosphate <=> AMP + Phosphoenolpyruvate + Diphosphate (R00206, EC 2.7.9.1). Catalysed by pyruvate, orthophosphate dikinase: I6H46_00070.
- Acetaldehyde <=> Acetate. Acetaldehyde + NAD+ + H2O <=> Acetate + NADH + H+ (R00710, EC 1.2.1.3). Catalysed by aldehyde dehydrogenase (NAD+): I6H46_08895.
- (S)-Lactate <=> Pyruvate. (S)-Lactate + NAD+ <=> Pyruvate + NADH + H+ (R00703, EC 1.1.1.27). Catalysed by L-lactate dehydrogenase: I6H46_08950, I6H46_09085.
- D-Glucose 1-phosphate <=> alpha-D-Glucose 6-phosphate (R00959, EC 5.4.2.2). Catalysed by phosphoglucomutase: I6H46_07760.
- D-Glucose => alpha-D-Glucose 6-phosphate. Protein N(pi)-phospho-L-histidine + D-Glucose <=> Protein histidine + alpha-D-Glucose 6-phosphate (R02738, EC 2.7.1.199). Catalysed by sugar PTS system EIIA component: I6H46_09275; glucose PTS system EIICB or EIICBA component: I6H46_01970.
- Salicin => Salicin 6-phosphate. Protein N(pi)-phospho-L-histidine + Salicin <=> Protein histidine + Salicin 6-phosphate (R04394, EC 2.7.1.-). Catalysed by sugar PTS system EIIA component: I6H46_09275.
- Arbutin => Arbutin 6-phosphate. Protein N(pi)-phospho-L-histidine + Arbutin <=> Protein histidine + Arbutin 6-phosphate (R05132, EC 2.7.1.-). Catalysed by sugar PTS system EIIA component: I6H46_09275.

This pathway is Glycolysis / Gluconeogenesis - Anaerococcus obesiensis.
KEGG pathway aob00010
Class: Metabolism > Carbohydrate metabolism

## Modules complete in this genome
- Glycolysis, core module involving three-carbon compounds (M00002)
- Glycolysis (Embden-Meyerhof pathway), glucose => pyruvate (M00001)
- Pyruvate oxidation, pyruvate => acetyl-CoA (M00307)
